One subsystem of 16bestgem Heterosigma akashiwo, a genome-scale metabolic model of Heterosigma akashiwo: 3 reactions and 9 genes.

reaction | equation | compartment | EC | gene rule | PMID
1D-myo-inositol-3-phosphate lyase (isomerizing) | D-glucopyranose 6-phosphate => 1D-myo-inositol 3-monophosphate | cytosol | - | (H_akashiwo_Contig391_8_1) or (H_akashiwo_Contig1456_12_1 and H_akashiwo_Contig1456_11_1 and H_akashiwo_Contig3422_1_1) | -
RXN-10984 | D-myo-inositol (3,4,6)-trisphosphate + ATP => D-myo-inositol (1,3,4,6)-tetrakisphosphate + ADP + H+ | cytosol | - | (H_akashiwo_Contig1726_1_1 and H_akashiwo_Contig1667_3_1) or (H_akashiwo_Contig804_5_1) or (H_akashiwo_Contig1454_4_1) | -
ATP:1D-myo-inositol 1,3,4,5,6-pentakisphosphate 2-phosphotransferase | ATP + D-myo-inositol 1,3,4,5,6-pentakisphosphate => ADP + phytate + H+ | cytosol | - | H_akashiwo_Contig884_3_1 | -

Subsystem: 1D-myo-inositol hexakisphosphate biosynthesis IV (Dictyostelium)